Pathway: Pentose phosphate pathway - Triplophysa dalaica
KEGG pathway tdw00030
Organism: Triplophysa dalaica (Eukaryotes > Animals > Fishes > Cypriniformes)
Projected from a reference pathway through KEGG orthologs, so not all of it need apply to this organism.
Class: Metabolism > Carbohydrate metabolism

[Pentose phosphate pathway (Pentose phosphate cycle) (module M00004, complete in this genome)]
Step 1: beta-D-Glucose 6-phosphate => D-Glucono-1,5-lactone 6-phosphate. beta-D-Glucose 6-phosphate + NADP+ <=> D-Glucono-1,5-lactone 6-phosphate + NADPH + H+ (R02736, EC 1.1.1.363, 1.1.1.49). Catalysed by glucose-6-phosphate 1-dehydrogenase: g6pd (130409413); hexose-6-phosphate dehydrogenase: h6pd (130424300). Alternatively: beta-D-Glucose 6-phosphate + NAD+ <=> D-Glucono-1,5-lactone 6-phosphate + NADH + H+ (R10907, EC 1.1.1.363). Catalysed by glucose-6-phosphate 1-dehydrogenase: g6pd.
Step 2: D-Glucono-1,5-lactone 6-phosphate => 6-Phospho-D-gluconate. D-Glucono-1,5-lactone 6-phosphate + H2O <=> 6-Phospho-D-gluconate (R02035, EC 3.1.1.31). Catalysed by 6-phosphogluconolactonase: pgls (130426716); hexose-6-phosphate dehydrogenase: h6pd.
Step 3: 6-Phospho-D-gluconate => D-Ribulose 5-phosphate. 6-Phospho-D-gluconate + NADP+ <=> D-Ribulose 5-phosphate + CO2 + NADPH + H+ (R01528, EC 1.1.1.44). Catalysed by 6-phosphogluconate dehydrogenase: pgd (130409637). Alternatively: 6-Phospho-D-gluconate + NAD+ <=> D-Ribulose 5-phosphate + CO2 + NADH + H+ (R10221, EC 1.1.1.343). Catalysed by 6-phosphogluconate dehydrogenase: pgd.
Step 4: D-Ribulose 5-phosphate <=> D-Xylulose 5-phosphate (R01529, EC 5.1.3.1). Catalysed by ribulose-phosphate 3-epimerase: rpe (130427593).
Step 5: From the product of step 3: D-Ribulose 5-phosphate <=> D-Ribose 5-phosphate. D-Ribose 5-phosphate <=> D-Ribulose 5-phosphate (R01056, EC 5.3.1.6). Catalysed by ribose 5-phosphate isomerase A: rpia (130431746).
Step 6: D-Ribose 5-phosphate + D-Xylulose 5-phosphate <=> Sedoheptulose 7-phosphate + D-Glyceraldehyde 3-phosphate. Sedoheptulose 7-phosphate + D-Glyceraldehyde 3-phosphate <=> D-Ribose 5-phosphate + D-Xylulose 5-phosphate (R01641, EC 2.2.1.1). Catalysed by transketolase: tktb (130408936), tkta (130410746).
Step 7: Sedoheptulose 7-phosphate + D-Glyceraldehyde 3-phosphate <=> D-Erythrose 4-phosphate + D-Fructose 6-phosphate (R08575, EC 2.2.1.2). Catalysed by transaldolase: taldo1 (130435870).
Step 8: D-Erythrose 4-phosphate + D-Xylulose 5-phosphate <=> D-Fructose 6-phosphate + D-Glyceraldehyde 3-phosphate. D-Fructose 6-phosphate + D-Glyceraldehyde 3-phosphate <=> D-Erythrose 4-phosphate + D-Xylulose 5-phosphate (R01067, EC 2.2.1.1). Catalysed by transketolase: tktb, tkta.
Step 9: D-Fructose 6-phosphate <=> alpha-D-Glucose 6-phosphate. alpha-D-Glucose 6-phosphate <=> D-Fructose 6-phosphate (R13199, EC 5.3.1.9). Catalysed by glucose-6-phosphate isomerase: gpia (130413900), gpib (130435987).
Step 10: alpha-D-Glucose 6-phosphate <=> beta-D-Glucose 6-phosphate (R02739, EC 5.3.1.9). Catalysed by glucose-6-phosphate isomerase: gpia, gpib.

[Further reactions]
* D-Fructose 6-phosphate => D-Fructose 1,6-bisphosphate. ATP + D-Fructose 6-phosphate <=> ADP + D-Fructose 1,6-bisphosphate (R00756, EC 2.7.1.11). Catalysed by 6-phosphofructokinase 1: pfkma (130409458), pfklb (130410024), pfkpa (130412966), pfkpb (130417622), pfkmb (130424377), pfkla (130427313).
* D-Fructose 1,6-bisphosphate <=> D-Glyceraldehyde 3-phosphate. D-Fructose 1,6-bisphosphate <=> Glycerone phosphate + D-Glyceraldehyde 3-phosphate (R01068, EC 4.1.2.13). Catalysed by fructose-bisphosphate aldolase, class I: aldocb (130407742), aldoaa (130426089), aldoca (130428582), aldob (130437596), aldoab (130439014).
* D-Ribose 5-phosphate <=> 5-Phospho-alpha-D-ribose 1-diphosphate. ATP + D-Ribose 5-phosphate <=> AMP + 5-Phospho-alpha-D-ribose 1-diphosphate (R01049, EC 2.7.6.1). Catalysed by ribose-phosphate pyrophosphokinase: prps1a (130418835), prps1b (130438423).
* D-Fructose 1,6-bisphosphate => D-Fructose 6-phosphate. D-Fructose 1,6-bisphosphate + H2O <=> D-Fructose 6-phosphate + Orthophosphate (R00762, EC 3.1.3.11). Catalysed by fructose-1,6-bisphosphatase I: fbp2 (130419087), fbp1b (130419281), fbp1a (130419322).
* alpha-D-Glucose 6-phosphate <=> beta-D-Fructose 6-phosphate (R02740, EC 5.3.1.9). Catalysed by glucose-6-phosphate isomerase: gpia, gpib.
* D-Glycerate => 2-Phospho-D-glycerate. D-Glycerate + ATP <=> 2-Phospho-D-glycerate + ADP (R08572, EC 2.7.1.165). Catalysed by glycerate 2-kinase: glyctk (130425269).
* D-Ribose <=> D-Ribose 5-phosphate. ATP + D-Ribose <=> ADP + D-Ribose 5-phosphate (R01051, EC 2.7.1.15). Catalysed by ribokinase: rbks (130437398).
* alpha-D-Ribose 1-phosphate <=> D-Ribose 5-phosphate (R01057, EC 5.4.2.2, 5.4.2.7). Catalysed by phosphoglucomutase: 130418264, pgm1 (130425231); phosphoglucomutase / phosphopentomutase: pgm2 (130406920).
* Sedoheptulose => Sedoheptulose 7-phosphate. ATP + Sedoheptulose <=> ADP + Sedoheptulose 7-phosphate (R01844, EC 2.7.1.14). Catalysed by sedoheptulokinase: shpk (130418998).
* 2-Deoxy-D-ribose 1-phosphate <=> 2-Deoxy-D-ribose 5-phosphate (R02749, EC 5.4.2.7). Catalysed by phosphoglucomutase / phosphopentomutase: pgm2.
* 2-Deoxy-D-ribose 5-phosphate <=> D-Glyceraldehyde 3-phosphate. 2-Deoxy-D-ribose 5-phosphate <=> D-Glyceraldehyde 3-phosphate + Acetaldehyde (R01066, EC 4.1.2.4). Catalysed by deoxyribose-phosphate aldolase: dera (130421180).
* Deoxyribose <=> 2-Deoxy-D-ribose 5-phosphate. 2-Deoxy-D-ribose 5-phosphate + ADP <=> Deoxyribose + ATP (R02750, EC 2.7.1.15). Catalysed by ribokinase: rbks.

[Modules complete in this genome]
* Pentose phosphate pathway (Pentose phosphate cycle) (M00004)
* PRPP biosynthesis, ribose-5P => PRPP (M00005)
* Pentose phosphate pathway, oxidative phase, glucose-6P => ribulose-5P (M00006)
* Pentose phosphate pathway, non-oxidative phase, fructose-6P => ribose-5P (M00007)
